Organism: Paraburkholderia sprentiae WSM5005. Proteins placed by automatic annotation (unreviewed entries).

Member: acyl phosphate:glycerol-3-phosphate acyltransferase (EC 2.3.1.275). Genes: plsY (BJG93_16280, A0A1I9YKE4)
  an acyl phosphate + sn-glycerol 3-phosphate = a 1-acyl-sn-glycero-3-phosphate + phosphate [RHEA:34075]
Member: phosphate acyltransferase (EC 2.3.1.274). Genes: plsX (BJG93_01610, A0A1I9YD59)
  a fatty acyl-[ACP] + phosphate = an acyl phosphate + holo-[ACP] [RHEA:42292]

Pathway: phospholipid metabolism (lipid metabolism) in Paraburkholderia sprentiae WSM5005.
